Organism: Heterocephalus glaber
Source: Rat Genome Database Pathway Ontology annotations
Evidence codes: ISO sequence orthology

Genes annotated directly (2):
- Sgk1 (serum/glucocorticoid regulated kinase 1): ISO PMID:16982696
- Ncoa6 (nuclear receptor coactivator 6): ISO PMID:10866662

Further genes annotated to more specific terms (19):
- Crebbp (CREB binding lysine acetyltransferase)
- Dnaja2 (DnaJ heat shock protein family (Hsp40) member A2)
- Fkbp4 (FKBP prolyl isomerase 4)
- Fkbp5 (FKBP prolyl isomerase 5)
- Hsp90aa1 (heat shock protein 90 alpha family class A member 1)
- Hsp90ab1 (heat shock protein 90 alpha family class B member 1)
- Hspa4 (heat shock protein family A (Hsp70) member 4)
- Kat2b (lysine acetyltransferase 2B)
- Med1 (mediator complex subunit 1)
- Med14 (mediator complex subunit 14)
- Ncoa1 (nuclear receptor coactivator 1)
- Ncoa2 (nuclear receptor coactivator 2)
- Ncoa3 (nuclear receptor coactivator 3)
- Ncor1 (nuclear receptor corepressor 1)
- Ncor2 (nuclear receptor corepressor 2)
- Nr3c1 (nuclear receptor subfamily 3 group C member 1)
- Ptges3 (prostaglandin E synthase 3)
- Smarca4 (SWI/SNF related BAF chromatin remodeling complex subunit ATPase 4)
- Stip1 (stress induced phosphoprotein 1)

Pathway: glucocorticoid signaling pathway
Glucocorticoids, C21-steroid hormones, initiate signaling by binding to their specific nuclear receptor to regulate metabolism, development and immune response. The major glucocorticoid is cortisol.
Identifier: PW:0000782
Parent terms: is a corticosteroid signaling pathway
Child terms with annotated genes: cortisol signaling pathway (19)
